EMBL GEMs Runella limosa DSM 17973: Methylglyoxal Metabolism
Organism: Runella limosa DSM 17973
5 reactions and 5 genes.
The model file names no subsystems; reactions are grouped by the subsystem or pathway that their identifiers have in BiGG, VMH, KEGG or MetaCyc, so a group may be only a fragment of its pathway.

- Dihydroxyacetone phosphate -> Methylglyoxal + Phosphate in the cytosol. Methylglyoxal synthase (EC 4.2.3.3), encoded by WP_028524278.1 (can also be spontaneous).
- H+ + Methylglyoxal + NADPH -> Acetol + NADP+ in the cytosol. Aldose reductase (methylglyoxal) (EC 1.1.1.-), encoded by WP_028526638.1.
- H+ + Methylglyoxal + NADPH -> L-Lactaldehyde + NADP+ in the cytosol. L-Lactaldehyde:NADP+ 1-oxidoreductase (EC 1.2.1.49), encoded by WP_028524582.1.
- Reduced glutathione + Methylglyoxal -> (R)-S-Lactoylglutathione in the cytosol. Lactoylglutathione lyase (EC 4.4.1.5), encoded by WP_028522952.1.
- H2O + (R)-S-Lactoylglutathione -> Reduced glutathione + H+ + D-Lactate in the cytosol. Hydroxyacylglutathione hydrolase (EC 3.1.2.6), encoded by WP_028521800.1.